Organism: Marivirga tractuosa DSM 4126, genome GCF_000183425.1 (Bacteroidota); 16 of 17 orthologous groups of one pathway present.

- PorK, Type IX secretion system/gliding motility periplasmic component PorK/GldK, forms PorK-PorN ring (COG6063): FTRAC_RS12775 (WP_013454677.1, 345 aa)
- PorL, Type IX secretion system/gliding motility motor stator component PorL/GldL (COG6064): FTRAC_RS12780 (WP_013454678.1, 270 aa)
- PorM, Type IX secretion system/gliding motility motor rotor component PorM/GldM (COG6065): FTRAC_RS12785 (WP_013454679.1, 527 aa)
- PorN, Type IX secretion system/gliding motility periplasmic component PorN/GldN, forms PorK-PorN ring (COG6066): FTRAC_RS12790 (WP_013454680.1, 292 aa)
- PorP, Outer membrane porin, includes type IX secretion system component PorP/SprF (COG6067): FTRAC_RS01030 (WP_013452362.1, 344 aa), FTRAC_RS01815 (WP_148230028.1, 307 aa), FTRAC_RS02055 (WP_013452566.1, 319 aa), FTRAC_RS03595 (WP_013452868.1, 325 aa), FTRAC_RS06215 (WP_013453378.1, 309 aa), FTRAC_RS09475 (WP_013454019.1, 325 aa), FTRAC_RS12770 (WP_013454676.1, 318 aa), FTRAC_RS14900 (WP_013455101.1, 305 aa), FTRAC_RS15730 (WP_013455262.1, 318 aa), FTRAC_RS15745 (WP_013455265.1, 433 aa), FTRAC_RS15775 (WP_013455271.1, 347 aa), FTRAC_RS19415 (WP_013455117.1, 504 aa)
- PorQ, Type IX secretion system outer membrane component PorQ (COG6068): FTRAC_RS04065 (WP_013452961.1, 349 aa)
- PorT, Type IX secretion system outer membrane porin PorT/SprT, contains beta-barrel domain (COG6069): FTRAC_RS05105 (WP_013453163.1, 197 aa), FTRAC_RS07225 (WP_185094445.1, 202 aa), FTRAC_RS07245 (WP_041649616.1, 292 aa), FTRAC_RS10960 (WP_013454319.1, 345 aa), FTRAC_RS11675 (WP_013454457.1, 225 aa), FTRAC_RS12480 (WP_013454618.1, 210 aa), FTRAC_RS14785 (WP_013455078.1, 232 aa), FTRAC_RS14865 (WP_013455094.1, 246 aa), FTRAC_RS15740 (WP_013455264.1, 262 aa), FTRAC_RS17255 (WP_013455570.1, 212 aa)
- PorU, Type IX secretion system sortase component PorU (COG6070): FTRAC_RS08730 (WP_013453872.1, 1125 aa)
- PorV, Type IX secretion system outer membrane component PorV/LptO (COG6071): FTRAC_RS08725 (WP_013453871.1, 389 aa), FTRAC_RS17165 (WP_013455552.1, 358 aa)
- PorW, Type IX secretion system component PorW/SprE, contains TPR repeats (COG6072): FTRAC_RS12805 (WP_013454683.1, 865 aa)
- Plug, Type IX secretion system periplasmic plug component (COG6074): FTRAC_RS14460 (WP_013455013.1, 436 aa)
- PorX, Response regulator PorX of type IX secretion system, combines REC and PglZ domains (COG6076): FTRAC_RS17670 (WP_013455648.1, 520 aa)
- SprA, Type IX secretion system outer membrane translocon component Sov/SprA (COG6073): FTRAC_RS16680 (WP_013455453.1, 2386 aa)
- SprB, Cell surface protein, contains SprB repeat of type IX secretion system (COG6075): FTRAC_RS01265 (WP_013452410.1, 3501 aa), FTRAC_RS02230 (WP_013452601.1, 711 aa), FTRAC_RS14970 (WP_013455115.1, 2986 aa), FTRAC_RS15770 (WP_013455270.1, 1713 aa), FTRAC_RS18810 (WP_013455878.1, 2421 aa), FTRAC_RS19515 (WP_013455739.1, 1737 aa)
- CTD-A, Type IX system secreted protein, contains C-terminal sorting domain type A (COG6083): FTRAC_RS02125 (WP_013452581.1, 356 aa), FTRAC_RS02480 (WP_013452651.1, 2656 aa), FTRAC_RS02635 (WP_013452682.1, 1401 aa), FTRAC_RS03680 (WP_013452885.1, 915 aa), FTRAC_RS04405 (WP_013453027.1, 3888 aa), FTRAC_RS04555 (WP_013453057.1, 2048 aa), FTRAC_RS04715 (WP_013453090.1, 640 aa), FTRAC_RS04845 (WP_013453115.1, 2097 aa), FTRAC_RS04970 (WP_013453138.1, 1244 aa), FTRAC_RS05550 (WP_013453251.1, 1785 aa), FTRAC_RS05755 (WP_013453289.1, 122 aa), FTRAC_RS06395 (WP_013453415.1, 1670 aa), FTRAC_RS06790 (WP_013453496.1, 3093 aa), FTRAC_RS07200 (WP_013453575.1, 2542 aa), FTRAC_RS07625 (WP_013453659.1, 1143 aa), FTRAC_RS07940 (WP_013453721.1, 725 aa), FTRAC_RS10950 (WP_013454317.1, 3773 aa), FTRAC_RS11125 (WP_013454351.1, 1940 aa), FTRAC_RS12040 (WP_013454530.1, 938 aa), FTRAC_RS12270 (WP_185094402.1, 1063 aa), FTRAC_RS14295 (WP_013454980.1, 2537 aa), FTRAC_RS14970 (WP_013455115.1, 2986 aa), FTRAC_RS15935 (WP_013455302.1, 1682 aa), FTRAC_RS16500 (WP_013455417.1, 2588 aa), FTRAC_RS16610 (WP_041649935.1, 362 aa), FTRAC_RS17230 (WP_013455565.1, 1539 aa), FTRAC_RS17780 (WP_013455670.1, 566 aa), FTRAC_RS18080 (WP_013455729.1, 1707 aa), FTRAC_RS19135 (WP_013452893.1, 1258 aa), FTRAC_RS19150 (WP_013452964.1, 527 aa), FTRAC_RS19175 (WP_013453087.1, 984 aa), FTRAC_RS19180 (WP_013453121.1, 232 aa), FTRAC_RS19195 (WP_013453307.1, 669 aa), FTRAC_RS19235 (WP_013453548.1, 1293 aa), FTRAC_RS19245 (WP_013453574.1, 432 aa), FTRAC_RS19280 (WP_049784095.1, 655 aa), FTRAC_RS19285 (WP_013454106.1, 922 aa), FTRAC_RS19290 (WP_013454295.1, 1177 aa), FTRAC_RS19340 (WP_013454640.1, 999 aa), FTRAC_RS19470 (WP_013455500.1, 736 aa), FTRAC_RS19505 (WP_013455660.1, 2158 aa), FTRAC_RS19515 (WP_013455739.1, 1737 aa), FTRAC_RS20075 (WP_262492811.1, 597 aa)
- CTD-B, Type IX system secreted protein, contains C-terminal sorting domain type B (COG6085): FTRAC_RS01035 (WP_013452363.1, 2284 aa), FTRAC_RS01810 (WP_148230027.1, 1224 aa), FTRAC_RS05085 (WP_013453159.1, 145 aa), FTRAC_RS07590 (WP_041649624.1, 642 aa), FTRAC_RS09480 (WP_013454020.1, 3086 aa), FTRAC_RS14975 (WP_185094412.1, 1445 aa), FTRAC_RS15735 (WP_013455263.1, 2033 aa), FTRAC_RS15750 (WP_081457035.1, 1062 aa), FTRAC_RS16235 (WP_013455364.1, 929 aa), FTRAC_RS18810 (WP_013455878.1, 2421 aa), FTRAC_RS19080 (WP_013452567.1, 2246 aa), FTRAC_RS19410 (WP_185094411.1, 2597 aa), FTRAC_RS20150 (WP_316928290.1, 230 aa)
Not found in this genome: CTD-C (COG6086)

Pathway or system: Type IX secretion/gliding motility system.
